# Mismatch repair - Falsirhodobacter algicola
KEGG pathway fap03430
Organism: Falsirhodobacter algicola (Prokaryotes > Bacteria > Alphaproteobacteria > Falsirhodobacter)
The steps and any description are KEGG's general ones. This genome's genes are matched to them by orthology.
Only part of this genome's gene assignments is listed here.
Class: Genetic Information Processing > Replication and repair

## Genes
- ligA (GR316_03630): NAD-dependent DNA ligase LigA [K01972; EC 6.5.1.2]
- dnaE (GR316_05695): DNA polymerase III subunit alpha [K02337; EC 2.7.7.7]
- GR316_06550: DNA polymerase III subunit beta [K02338; EC 2.7.7.7]
- GR316_04635: DNA polymerase III subunit chi [K02339; EC 2.7.7.7]
- GR316_09470: DNA polymerase III subunit delta [K02340; EC 2.7.7.7]
- GR316_00805: DNA polymerase III subunit delta' [K02341; EC 2.7.7.7]
- dnaQ (GR316_09240): DNA polymerase III subunit epsilon [K02342; EC 2.7.7.7]
- GR316_06120: DNA polymerase III subunit gamma/tau [K02343; EC 2.7.7.7]
- ssb (GR316_04720): single-strand DNA-binding protein [K03111]
- mutS (GR316_09330): DNA mismatch repair protein MutS [K03555]
- mutL (GR316_06840): DNA mismatch repair protein MutL [K03572]
- GR316_00520: exodeoxyribonuclease VII large subunit [K03601; EC 3.1.11.6]
- GR316_07450: exodeoxyribonuclease VII small subunit [K03602; EC 3.1.11.6]
- GR316_01165: UvrD-helicase domain-containing protein [K03657; EC 5.6.2.4]
- recJ (GR316_05830): single-stranded-DNA-specific exonuclease [K07462; EC 3.1.-.-]
